One subsystem of EMBL GEMs Idiomarina salinarum ISL 52, a genome-scale metabolic model of Idiomarina salinarum ISL 52: 20 reactions and 25 genes.
The model file names no subsystems; reactions are grouped by the subsystem or pathway that their identifiers have in BiGG, VMH, KEGG or MetaCyc, so a group may be only a fragment of its pathway.

1. Cytochrome oxidase bd (ubiquinol-8: 2 protons) (periplasm)
   2 H+ [cytosol] + 0.5 O2 [cytosol] + Ubiquinol-8 [cytosol] -> H2O [cytosol] + Ubiquinone-8 [cytosol] + 2 H+ [periplasm]
   Genes: WP_034775217.1 and WP_034775218.1

2. Glucose dehydrogenase (ubiquinone-8 as acceptor) (periplasm)
   Ubiquinone-8 [cytosol] + D-Glucose [periplasm] + H2O [periplasm] -> Ubiquinol-8 [cytosol] + D-Gluconate [periplasm] + H+ [periplasm]
   Genes: WP_034775634.1

3. NADH dehydrogenase (ubiquinone-8 )
   H+ + Nicotinamide adenine dinucleotide - reduced + Ubiquinone-8 -> Nicotinamide adenine dinucleotide + Ubiquinol-8  (cytosol)
   Genes: WP_034776369.1

4. NADPH Quinone Reductase (Ubiquinone-8)
   H+ + Nicotinamide adenine dinucleotide phosphate - reduced + Ubiquinone-8 -> Nicotinamide adenine dinucleotide phosphate + Ubiquinol-8  (cytosol)
   Genes: WP_034774483.1

5. NAD transhydrogenase, EC 1.6.1.3
   Nicotinamide adenine dinucleotide + Nicotinamide adenine dinucleotide phosphate - reduced -> Nicotinamide adenine dinucleotide - reduced + Nicotinamide adenine dinucleotide phosphate  (cytosol)
   Genes: WP_034775116.1

6. Nitrate reductase (Ubiquinol-8)
   2 H+ [cytosol] + Nitrate [cytosol] + Ubiquinol-8 [cytosol] -> H2O [cytosol] + Nitrite [cytosol] + Ubiquinone-8 [cytosol] + 2 H+ [extracellular space]
   Genes: WP_034776107.1 and WP_034776108.1 and WP_034776110.1 and WP_034776112.1

7. Nitrate reductase (Ubiquinol-8) (periplasm)
   2 H+ [cytosol] + Nitrate [cytosol] + Ubiquinol-8 [cytosol] -> H2O [cytosol] + Nitrite [cytosol] + Ubiquinone-8 [cytosol] + 2 H+ [periplasm]
   Genes: WP_034776107.1 and WP_034776108.1 and WP_034776110.1 and WP_034776112.1

8. QRr
   H+ + Nicotinamide adenine dinucleotide phosphate - reduced + Ubiquinone -> Nicotinamide adenine dinucleotide phosphate + Ubiquinol  (cytosol)
   Genes: WP_034774126.1

9. Succinate dehyrdogenase
   Flavin adenine dinucleotide reduced + Ubiquinone-8 -> Flavin adenine dinucleotide oxidized + Ubiquinol-8  (cytosol)
   Genes: WP_034774758.1 and WP_034774760.1 and WP_034774764.1 and WP_034774765.1

10. Succinate dehydrogenase (irreversible)
   Ubiquinone-8 + Succinate -> Fumarate + Ubiquinol-8  (cytosol)
   Genes: WP_034774758.1 and WP_034774760.1 and WP_034774764.1 and WP_034774765.1

11. Thioredoxin reductase (NADPH), EC 1.8.1.9
   H+ + Nicotinamide adenine dinucleotide phosphate - reduced + Oxidized thioredoxin -> Nicotinamide adenine dinucleotide phosphate + Reduced thioredoxin  (cytosol)
   Genes: WP_034774444.1 or (WP_034774444.1 and WP_034775846.1)

12. CYO1b
   0.5 O2 + 2 Ferrocytochrome c C42H53FeN8O6S2 -> H2O + 2 Ferricytochrome c  (cytosol)
   Genes: WP_034775147.1 and WP_034775149.1 and WP_034775151.1 and WP_084694058.1

13. CYO1 KT
   2 H+ [cytosol] + Ubiquinol-8 [cytosol] + 2 Ferricytochrome c [cytosol] -> Ubiquinone-8 [cytosol] + 2 H+ [periplasm] + 2 Ferrocytochrome c C42H53FeN8O6S2 [cytosol]
   Genes: WP_034773363.1 and WP_034773365.1 and WP_034773367.1

14. Dimethyl sulfoxide reductase (Menaquinol 8) (periplasm)
   Menaquinol 8 [cytosol] + Dimethyl sulfoxide [periplasm] -> Menaquinone 8 [cytosol] + Dimethyl sulfide [periplasm] + H2O [periplasm]

15. NADH dehydrogenase (menaquinone-8 & 0 protons)
   H+ + Menaquinone 8 + Nicotinamide adenine dinucleotide - reduced -> Menaquinol 8 + Nicotinamide adenine dinucleotide  (cytosol)
   Genes: WP_034775768.1 or WP_034776369.1

16. Nitrate reductase (Menaquinol-8)
   2 H+ [cytosol] + Menaquinol 8 [cytosol] + Nitrate [cytosol] -> H2O [cytosol] + Menaquinone 8 [cytosol] + Nitrite [cytosol] + 2 H+ [extracellular space]
   Genes: WP_034776107.1 and WP_034776108.1 and WP_034776110.1 and WP_034776112.1

17. NADPH Quinone Reductase (Menaquinone-8)
   H+ + Menaquinone 8 + Nicotinamide adenine dinucleotide phosphate - reduced -> Menaquinol 8 + Nicotinamide adenine dinucleotide phosphate  (cytosol)
   Genes: WP_034775768.1

18. Nitrate reductase (Menaquinol-8) (periplasm)
   2 H+ [cytosol] + Menaquinol 8 [cytosol] + Nitrate [cytosol] -> H2O [cytosol] + Menaquinone 8 [cytosol] + Nitrite [cytosol] + 2 H+ [periplasm]
   Genes: WP_034776107.1 and WP_034776108.1 and WP_034776110.1 and WP_034776112.1

19. NADH dehydrogenase (demethylmenaquinone-8 & 0 protons)
   2-Demethylmenaquinone 8 + H+ + Nicotinamide adenine dinucleotide - reduced -> 2-Demethylmenaquinol 8 + Nicotinamide adenine dinucleotide  (cytosol)
   Genes: WP_034776369.1

20. Trimethylamine N-oxide reductase (demethylmenaquinol 8) (periplasm)
   2-Demethylmenaquinol 8 [cytosol] + H+ [periplasm] + Trimethylamine N-oxide [periplasm] -> 2-Demethylmenaquinone 8 [cytosol] + H2O [periplasm] + Trimethylamine [periplasm]

Subsystem: Oxidative Phosphorylation